A KEGG organism pathway
Organism: Shewanella xiamenensis (Prokaryotes > Bacteria > other Gammaproteobacteria > Shewanella)
Derived from the reference map by orthology, which does not show that the pathway is active here.

Reaction sequence 1
(1) D-Glucose 1-phosphate => dTDP-glucose. dTTP + D-Glucose 1-phosphate <=> Diphosphate + dTDP-glucose (R02328, EC 2.7.7.24). Catalysed by glucose-1-phosphate thymidylyltransferase: rfbA (MKD32_06890), rfbA (MKD32_06995).
(2) dTDP-glucose => dTDP-4-oxo-6-deoxy-D-glucose. dTDP-glucose <=> dTDP-4-oxo-6-deoxy-D-glucose + H2O (R06513, EC 4.2.1.46). Catalysed by dTDP-glucose 4,6-dehydratase: rfbB (MKD32_06885).
(3) dTDP-4-oxo-6-deoxy-D-glucose <=> dTDP-4-dehydro-beta-L-rhamnose (R06514, EC 5.1.3.13). Catalysed by dTDP-4-dehydrorhamnose 3,5-epimerase: rfbC (MKD32_07000).
(4) dTDP-4-dehydro-beta-L-rhamnose => dTDP-L-rhamnose. dTDP-L-rhamnose + NADP+ <=> dTDP-4-dehydro-beta-L-rhamnose + NADPH + H+ (R02777, EC 1.1.1.133). Catalysed by dTDP-4-dehydrorhamnose reductase: MKD32_02685, rfbD (MKD32_13605).

Further reactions
D-Glucose 1-phosphate <=> D-Glucose 6-phosphate (R08639, EC 5.4.2.2). Catalysed by phosphoglucomutase: pgm (MKD32_10435).
1D-myo-Inositol 3-phosphate => myo-Inositol. 1D-myo-Inositol 3-phosphate + H2O <=> myo-Inositol + Orthophosphate (R01187, EC 3.1.3.25). Catalysed by myo-inositol-1(or 4)-monophosphatase: suhB (MKD32_10965).

Compounds on the reference map, across all species
D-Glucose; D-Glucose 6-phosphate; D-Glucose 1-phosphate; myo-Inositol; Streptomycin; dTDP-4-dehydro-beta-L-rhamnose; 2,4,6/3,5-Pentahydroxycyclohexanone; dTDP-glucose; Streptidine 6-phosphate; Streptomycin 6-phosphate; 1-Amino-1-deoxy-scyllo-inositol; Dihydrostreptomycin 6-phosphate; 1-Amino-1-deoxy-scyllo-inositol 4-phosphate; 1-Guanidino-1-deoxy-scyllo-inositol 4-phosphate; 1D-1-Guanidino-3-amino-1,3-dideoxy-scyllo-inositol; dTDP-L-rhamnose; dTDP-L-dihydrostreptose; 1D-myo-Inositol 3-phosphate; 1-Guanidino-1-deoxy-scyllo-inositol; 1D-1-Guanidino-1-deoxy-3-dehydro-scyllo-inositol; O-(1->4)-alpha-L-Dihydrostreptosyl-streptidine 6-phosphate; NDP-N-methyl-L-glucosamine; N1-Amidinostreptamine 6-phosphate; dTDP-4-oxo-6-deoxy-D-glucose

Name of this pathway: Streptomycin biosynthesis - Shewanella xiamenensis
KEGG pathway sxm00521
Class: Metabolism > Biosynthesis of other secondary metabolites

Streptomycin is an aminocyclitol-aminoglycoside antibiotic produced by Streptomyces griseus. Streptomycin consists of aminocyclitol (streptidine), 6-deoxyhexose (streptose), and N-methyl-L-glucosamine moieties, which are formed by independent biosynthetic pathways. All of the moieties are derived from D-glucose. The streptidine moiety is synthesized via myo-inositol, which is then oxidized at C-1 and transaminated to give scyllo-inosamine. After phosphorylation, the compound is transamidinated by arginine. The same procedure is repeated at the C-3 position. The streptose moiety is made from D-glucose via a dTDP-glucose pathway. The exact biosynthetic route for the N-methyl-L-glucosamine moiety is unknown, though the biosynthetic gene cluster have been proposed.

Modules complete in this genome
dTDP-L-Rha biosynthesis, Glc-1P => dTDP-L-Rha (M00793)

Drugs
Streptomycin (INN)

Related pathways
Polyketide sugar unit biosynthesis
